RNA polymerase - Cupriavidus nantongensis
KEGG pathway cnan03020
Organism: Cupriavidus nantongensis (Prokaryotes > Bacteria > Betaproteobacteria > Cupriavidus)
Genes are placed on KEGG's reference pathway by orthology. The organism may not use every step.
Class: Genetic Information Processing > Transcription

Genes:
rpoB (A2G96_21325): DNA-directed RNA polymerase subunit beta [K03043; EC 2.7.7.6]
A2G96_21320: DNA-directed RNA polymerase subunit beta' [K03046; EC 2.7.7.6]
A2G96_21130: DNA-directed RNA polymerase subunit alpha [K03040; EC 2.7.7.6]
A2G96_05535: DNA-directed RNA polymerase subunit omega [K03060; EC 2.7.7.6]
